Organism: Zostera marina
Source: MapMan bin assignment (PLAZA 5.0)

Genes assigned to this bin (1):
- Zosma03g35040

MapMan bin: Chromatin organisation > nucleosome remodeling > other chromatin remodeling activities > Rad54-like group > chromatin remodeling factor (RAD54)
Identifier: 12.4.8.1.1
Parent bin: Chromatin organisation > nucleosome remodeling > other chromatin remodeling activities > Rad54-like group
